# Fatty acid degradation - Gardnerella piotii
KEGG pathway gpt00071
Organism: Gardnerella piotii (Prokaryotes > Bacteria > Actinomycetota > Gardnerella)
Genes are placed on KEGG's reference pathway by orthology. The organism may not use every step.
Only part of this genome's gene assignments is listed here.
Class: Metabolism > Lipid metabolism

## Reactions
  3-Oxohexanoyl-CoA <=> Butanoyl-CoA + Acetyl-CoA. Acetyl-CoA + Butanoyl-CoA <=> CoA + 3-Oxohexanoyl-CoA (R01177, EC 2.3.1.9). Catalysed by acetyl-CoA C-acetyltransferase: K9E43_05050.
  Acetoacetyl-CoA <=> Acetyl-CoA. 2 Acetyl-CoA <=> CoA + Acetoacetyl-CoA (R00238, EC 2.3.1.9). Catalysed by acetyl-CoA C-acetyltransferase: K9E43_05050.
  Hexadecanoic acid <=> Palmitoyl-CoA. ATP + Hexadecanoic acid + CoA <=> AMP + Palmitoyl-CoA + Diphosphate (R01280, EC 6.2.1.3). Catalysed by long-chain-fatty-acid---CoA ligase: K9E43_00320.
  Primary alcohol <=> Aldehyde. Primary alcohol + NAD+ <=> Aldehyde + NADH + H+ (R00623, EC 1.1.1.1). Catalysed by acetaldehyde dehydrogenase / alcohol dehydrogenase: adhE (K9E43_04250); alcohol dehydrogenase, propanol-preferring: adhP (K9E43_00335).

## Modules complete in this genome
  beta-Oxidation, acyl-CoA synthesis (M00086)
